Organism: Gemmatimonas aurantiaca T-27, genome GCF_000010305.1 (Other_Bacteria); 1 of 33 orthologous groups of one pathway present.

- Rpl7Ae, Ribosomal protein L7Ae (RNA K-turn-binding protein) (COG1358): GAU_RS07960 (WP_041265383.1, 126 aa)
Not found in this genome: RPP1A (COG2058), RPL13 (COG4352), RPL14A (COG2163), RPL15A (COG1632), RPL18A (COG1727), RPL19A (COG2147), RPL20A (COG2157), RPL21A (COG2139), RPL24A (COG2075), RPL30E (COG1911), RPL31A (COG2097), Rpl32e (COG1717), RPL34A (COG2174), Rpl35A (COG2451), RPL43A (COG1997), RPL37A (COG2126), RPL39 (COG2167), RPL40A (COG1552), RPL42A (COG1631), RPS3A (COG1890), RPS4A (COG1471), RPS6A (COG2125), RPS8A (COG2007), RPS17A (COG1383), RPS19A (COG2238), RPS24A (COG2004), RPS25 (COG4901), RPS26B (COG4830), RPS27ae (COG1998), RPS27A (COG2051), RPS28A (COG2053), RPS30 (COG4919)

Pathway or system: Archaeal ribosomal proteins.
